A KEGG organism pathway
Organism: Terribacillus saccharophilus (Prokaryotes > Bacteria > Bacilli > Terribacillus)
Projected from a reference pathway through KEGG orthologs, so not all of it need apply to this organism.

[Reaction sequence 1]
Step 1: Phosphoenolpyruvate + D-Erythrose 4-phosphate => 2-Dehydro-3-deoxy-D-arabino-heptonate 7-phosphate. Phosphoenolpyruvate + D-Erythrose 4-phosphate + H2O <=> 2-Dehydro-3-deoxy-D-arabino-heptonate 7-phosphate + Orthophosphate (R01826, EC 2.5.1.54). Catalysed by 3-deoxy-7-phosphoheptulonate synthase / chorismate mutase: GZ22_11035, GZ22_14985.
Step 2: 2-Dehydro-3-deoxy-D-arabino-heptonate 7-phosphate => 3-Dehydroquinate. 2-Dehydro-3-deoxy-D-arabino-heptonate 7-phosphate <=> 3-Dehydroquinate + Orthophosphate (R03083, EC 4.2.3.4). Catalysed by 3-dehydroquinate synthase: GZ22_08385.
Step 3: 3-Dehydroquinate <=> 3-Dehydroshikimate. 3-Dehydroquinate <=> 3-Dehydroshikimate + H2O (R03084, EC 4.2.1.10). Catalysed by 3-dehydroquinate dehydratase I: GZ22_10365; 3-dehydroquinate dehydratase II: GZ22_09050.
Step 4: 3-Dehydroshikimate <=> Shikimate. Shikimate + NADP+ <=> 3-Dehydroshikimate + NADPH + H+ (R02413, EC 1.1.1.25). Catalysed by shikimate dehydrogenase: GZ22_09580.
Step 5: Shikimate => Shikimate 3-phosphate. ATP + Shikimate <=> ADP + Shikimate 3-phosphate (R02412, EC 2.7.1.71). Catalysed by shikimate kinase: GZ22_01045.
Step 6: Shikimate 3-phosphate <=> 5-O-(1-Carboxyvinyl)-3-phosphoshikimate. Phosphoenolpyruvate + Shikimate 3-phosphate <=> Orthophosphate + 5-O-(1-Carboxyvinyl)-3-phosphoshikimate (R03460, EC 2.5.1.19). Catalysed by 3-phosphoshikimate 1-carboxyvinyltransferase: GZ22_08365.
Step 7: 5-O-(1-Carboxyvinyl)-3-phosphoshikimate => Chorismate. 5-O-(1-Carboxyvinyl)-3-phosphoshikimate <=> Chorismate + Orthophosphate (R01714, EC 4.2.3.5). Catalysed by chorismate synthase: GZ22_08390.

[Reaction sequence 2]
Step 1: Chorismate => Anthranilate. Chorismate + Ammonia <=> Anthranilate + Pyruvate + H2O (R00985, EC 4.1.3.27). Catalysed by anthranilate synthase component I: GZ22_14780; anthranilate synthase component II: GZ22_14785. Alternatively: Chorismate + L-Glutamine <=> Anthranilate + Pyruvate + L-Glutamate (R00986, EC 4.1.3.27). Catalysed by anthranilate synthase component I: GZ22_14780; anthranilate synthase component II: GZ22_14785.
Step 2: Anthranilate <=> N-(5-Phospho-D-ribosyl)anthranilate. N-(5-Phospho-D-ribosyl)anthranilate + Diphosphate <=> Anthranilate + 5-Phospho-alpha-D-ribose 1-diphosphate (R01073, EC 2.4.2.18). Catalysed by anthranilate phosphoribosyltransferase: GZ22_14790.
Step 3: N-(5-Phospho-D-ribosyl)anthranilate <=> 1-(2-Carboxyphenylamino)-1-deoxy-D-ribulose 5-phosphate (R03509, EC 5.3.1.24). Catalysed by phosphoribosylanthranilate isomerase: GZ22_14800.
Step 4: 1-(2-Carboxyphenylamino)-1-deoxy-D-ribulose 5-phosphate <=> Indoleglycerol phosphate. 1-(2-Carboxyphenylamino)-1-deoxy-D-ribulose 5-phosphate <=> Indoleglycerol phosphate + CO2 + H2O (R03508, EC 4.1.1.48). Catalysed by indole-3-glycerol phosphate synthase: GZ22_14795.
Step 5: Indoleglycerol phosphate <=> L-Tryptophan. L-Serine + Indoleglycerol phosphate <=> L-Tryptophan + D-Glyceraldehyde 3-phosphate + H2O (R02722, EC 4.2.1.20). Catalysed by tryptophan synthase alpha chain: GZ22_14810; tryptophan synthase beta chain: GZ22_14805.

[Reaction sequence 3]
Step 1: Chorismate <=> Prephenate (R01715, EC 5.4.99.5). Catalysed by chorismate mutase: GZ22_08380; chorismate mutase: GZ22_09860; 3-deoxy-7-phosphoheptulonate synthase / chorismate mutase: GZ22_11035, GZ22_14985.
Step 2: Prephenate => Phenylpyruvate. Prephenate <=> Phenylpyruvate + H2O + CO2 (R01373, EC 4.2.1.51). Catalysed by prephenate dehydratase: GZ22_09855.
Step 3: Phenylpyruvate <=> L-Phenylalanine. L-Phenylalanine + 2-Oxoglutarate <=> Phenylpyruvate + L-Glutamate (R00694, EC 2.6.1.9). Catalysed by histidinol-phosphate aminotransferase: GZ22_08375.

[Reaction sequence 4]
Step 1: Chorismate <=> Prephenate. Reaction R01715 (GZ22_08380, GZ22_09860, GZ22_11035, GZ22_14985), as in step 1 of reaction sequence 3.
Step 2: Prephenate <=> 3-(4-Hydroxyphenyl)pyruvate. Prephenate + NAD+ <=> 3-(4-Hydroxyphenyl)pyruvate + CO2 + NADH + H+ (R01728, EC 1.3.1.12). Catalysed by prephenate dehydrogenase: GZ22_08370.
Step 3: 3-(4-Hydroxyphenyl)pyruvate <=> L-Tyrosine. L-Tyrosine + 2-Oxoglutarate <=> 3-(4-Hydroxyphenyl)pyruvate + L-Glutamate (R00734, EC 2.6.1.9). Catalysed by histidinol-phosphate aminotransferase: GZ22_08375.

[Further reactions]
* L-Arogenate => L-Phenylalanine. L-Arogenate <=> L-Phenylalanine + H2O + CO2 (R00691, EC 4.2.1.51). Catalysed by prephenate dehydratase: GZ22_09855.
* Indoleglycerol phosphate <=> Indole. Indoleglycerol phosphate <=> Indole + D-Glyceraldehyde 3-phosphate (R02340, EC 4.2.1.20). Catalysed by tryptophan synthase alpha chain: GZ22_14810; tryptophan synthase beta chain: GZ22_14805.
* Indole => L-Tryptophan. L-Serine + Indole <=> L-Tryptophan + H2O (R00674, EC 4.2.1.20). Catalysed by tryptophan synthase alpha chain: GZ22_14810; tryptophan synthase beta chain: GZ22_14805.

This pathway is Phenylalanine, tyrosine and tryptophan biosynthesis - Terribacillus saccharophilus.
KEGG pathway tap00400
Class: Metabolism > Amino acid metabolism

[Modules complete in this genome]
* Shikimate pathway, phosphoenolpyruvate + erythrose-4P => chorismate (M00022)
* Tryptophan biosynthesis, chorismate => tryptophan (M00023)
